Organism: Halalkalibacter hemicellulosilyticusJCM 9152. Proteins placed by automatic annotation (unreviewed entries).

Other members. Genes: lspA (JCM9152_516, W4QAT7)

Pathway: lipoprotein biosynthesis (signal peptide cleavage) (protein modification) in Halalkalibacter hemicellulosilyticusJCM 9152.
